# Bacterial secretion system - Parachlamydia acanthamoebae
KEGG pathway puv03070
Organism: Parachlamydia acanthamoebae (Prokaryotes > Bacteria > Chlamydiota > Parachlamydia)
The steps and any description are KEGG's general ones. This genome's genes are matched to them by orthology.
Class: Environmental Information Processing > Membrane transport

[Genes]
  PUV_01910: putative uncharacterized protein [K12340]
  PUV_24400: putative uncharacterized protein [K12340]
  sctC-B (PUV_05730): type III secretion outer membrane ring component [K03219]
  sctC-A (PUV_05710): type III secretion outer membrane ring component [K03219]
  sctW (PUV_07780): negative regulator of type III secretion [K04058]
  sctJ-A (PUV_01430): type III secretion periplasmic lipoprotein [K03222]
  sctJ-B (PUV_16980): type III secretion periplasmic lipoprotein [K03222]
  sctR (PUV_01460): type III secretion integral inner membrane protein [K03226]
  sctS (PUV_01470): type III secretion integral inner membrane protein [K03227]
  sctT (PUV_01480): type III secretion integral inner membrane protein [K03228]
  sctU (PUV_07800): type III secretion integral inner membrane protein [K03229]
  sctV (PUV_07790): type III secretion integral inner membrane protein [K03230]
  sctN (PUV_05660): type III secretion ATPase [K03224; EC 7.4.2.8]
  sctL (PUV_01450): type III secretion ATPase inhibitor [K03223]
  PUV_25670: putative uncharacterized protein [K02453]
  xpsF (PUV_25650): general secretion pathway protein F [K02455]
  PUV_25640: putative outer membrane protein TC_0858 [K02456]
  xcpR (PUV_25660): general secretion pathway protein E [K02454; EC 7.4.2.8]
  PUV_03260: putative uncharacterized protein [K12257]
  PUV_19870: putative uncharacterized protein [K03073]
  PUV_09300: putative uncharacterized protein [K03075]
  secY (PUV_22830): preprotein translocase subunit secY [K03076]
  PUV_25470: UPF0092 membrane protein CPn_0884/CP_0982/CPj0884/CpB0913 [K03210]
  oxaA (PUV_12490): inner membrane protein oxaA [K03217]
  secA (PUV_01170): protein translocase subunit secA [K03070; EC 7.4.2.8]
  ftsY (PUV_24850): ceLL division protein ftsY homolog [K03110]
  ffh (PUV_18800): signal recognition particle protein [K03106; EC 3.6.5.4]
  tatA (PUV_27550): sec-independent protein translocase protein tatA/E homolog [K03116]
  tatC (PUV_27560): sec-independent protein translocase protein tatC homolog [K03118]
